Glycolysis in Paracoccus halophilus

Class: Carbohydrate degradation. Proteins placed by automatic annotation (unreviewed entries).

Sub-pathway: D-glyceraldehyde 3-phosphate and glycerone phosphate from D-glucose
Step 2 of 4: glucose-6-phosphate isomerase (EC 5.3.1.9). Genes: pgi (IT41_12150, A0A099F1E4)
  alpha-D-glucose 6-phosphate = beta-D-fructose 6-phosphate [RHEA:11816]
Step 4 of 4: fructose-bisphosphate aldolase (EC 4.1.2.13). Genes: IT41_12410 (A0A099EZN2)
  beta-D-fructose 1,6-bisphosphate = D-glyceraldehyde 3-phosphate + dihydroxyacetone phosphate [RHEA:14729]

Sub-pathway: D-glyceraldehyde 3-phosphate from glycerone phosphate
Step 1 of 1: triose-phosphate isomerase (EC 5.3.1.1). Genes: IT41_12425 (A0A099F0Y7), tpiA (IT41_11510, A0A099F112)
  D-glyceraldehyde 3-phosphate = dihydroxyacetone phosphate [RHEA:18585]

Sub-pathway: pyruvate from D-glyceraldehyde 3-phosphate
Step 2 of 5: phosphoglycerate kinase (EC 2.7.2.3). Genes: pgk (IT41_13385, A0A099EYS9)
  (2R)-3-phosphoglycerate + ATP = (2R)-3-phospho-glyceroyl phosphate + ADP [RHEA:14801]
Step 3 of 5: phosphoglycerate mutase (2,3-diphosphoglycerate-dependent) (EC 5.4.2.11); phosphoglycerate mutase (2,3-diphosphoglycerate-independent) (EC 5.4.2.12). Genes: gpmI (IT41_17000, A0A099EW24)
  (2R)-2-phosphoglycerate = (2R)-3-phosphoglycerate [RHEA:15901]
Step 4 of 5: phosphopyruvate hydratase (EC 4.2.1.11). Genes: eno (IT41_19070, A0A099EUA7), eno (IT41_03115, A0A099F600)
  (2R)-2-phosphoglycerate = phosphoenolpyruvate + H2O [RHEA:10164]
Step 5 of 5: pyruvate kinase (EC 2.7.1.40). Genes: IT41_19065 (A0A099EVC0), IT41_11285 (A0A099F259)
  pyruvate + ATP = phosphoenolpyruvate + ADP + H(+) [RHEA:18157]
